Organism: Dyadobacter luteus. Proteins placed by automatic annotation (unreviewed entries).

Sub-pathway: L-homocysteine from O-succinyl-L-homoserine
Step 1 of 1. Genes: metZ (DSL64_14285, A0A3D8YAD7)
  O-succinyl-L-homoserine + hydrogen sulfide = L-homocysteine + succinate [RHEA:27826]

Sub-pathway: L-homoserine from L-aspartate
Step 1 of 3: aspartate kinase (EC 2.7.2.4). Genes: DSL64_24345 (A0A3D8Y501)
  L-aspartate + ATP = 4-phospho-L-aspartate + ADP [RHEA:23776]
Step 1 of 3: aspartate kinase (EC 2.7.2.4); homoserine dehydrogenase (EC 1.1.1.3). Genes: DSL64_20510 (A0A3D8Y6M9)
  L-aspartate + ATP = 4-phospho-L-aspartate + ADP [RHEA:23776]
  L-homoserine + NAD(+) = L-aspartate 4-semialdehyde + NADH + H(+) [RHEA:15757]
  L-homoserine + NADP(+) = L-aspartate 4-semialdehyde + NADPH + H(+) [RHEA:15761]
Step 2 of 3: aspartate-semialdehyde dehydrogenase (EC 1.2.1.11). Genes: asd (DSL64_24425, A0A3D8Y4M7)
  L-aspartate 4-semialdehyde + phosphate + NADP(+) = 4-phospho-L-aspartate + NADPH + H(+) [RHEA:24284]

Sub-pathway: L-methionine from L-homocysteine (MetE route)
Step 1 of 1: 5-methyltetrahydropteroyltriglutamate--homocysteine S-methyltransferase (EC 2.1.1.14). Genes: metE (DSL64_06205, A0A3D8YF65)
  5-methyltetrahydropteroyltri-L-glutamate + L-homocysteine = tetrahydropteroyltri-L-glutamate + L-methionine [RHEA:21196]

Sub-pathway: L-methionine from L-homocysteine (MetH route)
Step 1 of 1: methionine synthase (EC 2.1.1.13). Genes: DSL64_25400 (A0A3D8Y4S9)
  (6S)-5-methyl-5,6,7,8-tetrahydrofolate + L-homocysteine = (6S)-5,6,7,8-tetrahydrofolate + L-methionine [RHEA:11172]

Sub-pathway: O-acetyl-L-homoserine from L-homoserine
Step 1 of 1: homoserine O-acetyltransferase (EC 2.3.1.31). Genes: metX (DSL64_23595, A0A3D8Y508)
  L-homoserine + acetyl-CoA = O-acetyl-L-homoserine + CoA [RHEA:13701]

Pathway: L-methionine biosynthesis via de novo pathway (amino-acid biosynthesis) in Dyadobacter luteus.
